One subsystem of AGORA2 Bacillus megaterium DSM319, a genome-scale metabolic model of Bacillus megaterium DSM319, version 2.01: 225 reactions and 220 genes (part 1 of 2).

reaction | equation | compartment | EC | gene rule | PMID
1,2 diacylglycerol transport (extracellular to cytoplasm, n-C18:0) | 1,2-Diacyl-sn-glycerol (dioctadecanoyl, n-C18:0) [extracellular space] -> 1,2-Diacyl-sn-glycerol (dioctadecanoyl, n-C18:0) [cytosol] | several | - | - | -
meso-2,6-Diaminoheptanedioate transport via proton symport, reversible | meso-2,6-Diaminoheptanedioate [extracellular space] + H+ [extracellular space] <-> meso-2,6-Diaminoheptanedioate [cytosol] + H+ [cytosol] | several | - | - | -
3-Hydroxyphenylacetate transport in via proton symport reversible | 3-Hydroxyphenylacetate [extracellular space] + H+ [extracellular space] <-> 3-Hydroxyphenylacetate [cytosol] + H+ [cytosol] | several | - | - | -
(3,4-dihydroxyphenyl)acetate transport in via proton symport reversible | (3,4-dihydroxyphenyl)acetate [extracellular space] + H+ [extracellular space] <-> (3,4-dihydroxyphenyl)acetate [cytosol] + H+ [cytosol] | several | - | - | -
L-Dopa transport in via proton symport | L-dopa [extracellular space] + H+ [extracellular space] -> L-dopa [cytosol] + H+ [cytosol] | several | - | - | -
3-Methyl-2-oxopentanoate transport via proton symport reversible | 3-methyl-2-oxopentanoate [extracellular space] + H+ [extracellular space] <-> 3-methyl-2-oxopentanoate [cytosol] + H+ [cytosol] | several | - | - | -
4-aminobenzoic acid transport via proton symport | 4-Aminobenzoate [extracellular space] + H+ [extracellular space] -> 4-Aminobenzoate [cytosol] + H+ [cytosol] | several | - | - | -
4-Hydroxybenzoate transport via proton symport | 4-hydroxybenzoate [extracellular space] + H+ [extracellular space] <-> 4-hydroxybenzoate [cytosol] + H+ [cytosol] | several | - | - | -
5-Aminosalicylic Acid (Mesalamine) transport via proton symport | 5-Aminosalicylic Acid (Mesalamine) [extracellular space] + H+ [extracellular space] <-> 5-Aminosalicylic Acid (Mesalamine) [cytosol] + H+ [cytosol] | several | - | - | -
5-Fluorouracil transport via Faciliated Diffusion | 5-Fluorouracil [extracellular space] <-> 5-Fluorouracil [cytosol] | several | - | - | -
L-Dopa transport in via proton symport | 5-hydroxy-L-tryptophan [extracellular space] + H+ [extracellular space] -> 5-hydroxy-L-tryptophan [cytosol] + H+ [cytosol] | several | - | - | -
Transport of 5-S-Methyl-5-Thioadenosine | 5-Methylthioadenosine [extracellular space] <-> 5-Methylthioadenosine [cytosol] | several | - | - | -
Transport of 4-Aminobutyrate  via Proton Symport, Reversible | 4-Aminobutanoate [extracellular space] + H+ [extracellular space] <-> 4-Aminobutanoate [cytosol] + H+ [cytosol] | several | - | g.2568.peg.4248 or g.2568.peg.3945 or g.2568.peg.4379 | -
4-Aminobenzoyl-Beta-Alanine transport via proton symport | 4-Aminobenzoyl-Beta-Alanine [extracellular space] + H+ [extracellular space] <-> 4-Aminobenzoyl-Beta-Alanine [cytosol] + H+ [cytosol] | several | - | - | -
Acetoacetate Transport via Proton Symport | Acetoacetate [extracellular space] + H+ [extracellular space] <-> Acetoacetate [cytosol] + H+ [cytosol] | several | - | g.2568.peg.2952 | -
Acetaldehyde Reversible Transport | Acetaldehyde [extracellular space] <-> Acetaldehyde [cytosol] | several | - | - | -
N-acetylglucosamine transport via proton symport irreversible | N-acetyl-D-glucosamine [extracellular space] + H+ [extracellular space] -> N-acetyl-D-glucosamine [cytosol] + H+ [cytosol] | several | - | - | -
N-Acetyl-D-glucosamine transport via PEP:Pyr PTS | N-acetyl-D-glucosamine [extracellular space] + Phosphoenolpyruvate [cytosol] -> N-acetyl-D-glucosamine 6-phosphate(2-) [cytosol] + Pyruvate [cytosol] | several | 2.7.1.69 | g.2568.peg.382 and g.2568.peg.382 and g.2568.peg.333 and unknown gene | -
acetate transporter | Acetate [extracellular space] <-> Acetate [cytosol] | several | - | - | -
Adenosine Transport Cnt3 | Adenosine [extracellular space] + H+ [extracellular space] <-> Adenosine [cytosol] + H+ [cytosol] | several | - | g.2568.peg.2914 or g.2568.peg.4939 or g.2568.peg.1311 | -
2-oxoglutarate reversible transport via symport | 2-Oxoglutarate [extracellular space] + H+ [extracellular space] <-> 2-Oxoglutarate [cytosol] + H+ [cytosol] | several | - | g.2568.peg.4908 or (g.2568.peg.3859 or g.2568.peg.2538) | -
L-alanyl-L-aspartate transport via ABC system | L-alanyl-L-aspartate [extracellular space] + ATP [cytosol] + H2O [cytosol] -> ADP [cytosol] + L-alanyl-L-aspartate [cytosol] + H+ [cytosol] + phosphate [cytosol] | several | - | (g.2568.peg.179 or g.2568.peg.4344 or g.2568.peg.4511 or g.2568.peg.345) or (g.2568.peg.4016 or g.2568.peg.328 or g.2568.peg.4238) or (g.2568.peg.648 or g.2568.peg.4460 or g.2568.peg.4301 or g.2568.peg.4624 or g.2568.peg.749 or g.2568.peg.403) or (g.2568.peg.3463 or g.2568.peg.2498 or g.2568.peg.4697 or g.2568.peg.606 or g.2568.peg.155 or g.2568.peg.4384 or g.2568.peg.3613) | -
L-alanyl-L-glutamine transport via ABC system | L-alanyl-L-glutamine [extracellular space] + ATP [cytosol] + H2O [cytosol] -> ADP [cytosol] + L-alanyl-L-glutamine [cytosol] + H+ [cytosol] + phosphate [cytosol] | several | - | (g.2568.peg.4511 or g.2568.peg.4344 or g.2568.peg.179 or g.2568.peg.345) or (g.2568.peg.4238 or g.2568.peg.4016 or g.2568.peg.328) or (g.2568.peg.4460 or g.2568.peg.648 or g.2568.peg.4301 or g.2568.peg.4624 or g.2568.peg.749 or g.2568.peg.403) or (g.2568.peg.2498 or g.2568.peg.4697 or g.2568.peg.3463 or g.2568.peg.606 or g.2568.peg.4384 or g.2568.peg.155 or g.2568.peg.3613) | -
L-alanyl-L-glutamate transport via ABC system | L-alanyl-L-glutamate [extracellular space] + ATP [cytosol] + H2O [cytosol] -> ADP [cytosol] + L-alanyl-L-glutamate [cytosol] + H+ [cytosol] + phosphate [cytosol] | several | - | (g.2568.peg.4344 or g.2568.peg.4511 or g.2568.peg.179 or g.2568.peg.345) or (g.2568.peg.4238 or g.2568.peg.4016 or g.2568.peg.328) or (g.2568.peg.4624 or g.2568.peg.4301 or g.2568.peg.648 or g.2568.peg.4460 or g.2568.peg.749 or g.2568.peg.403) or (g.2568.peg.3463 or g.2568.peg.2498 or g.2568.peg.4697 or g.2568.peg.606 or g.2568.peg.4384 or g.2568.peg.155 or g.2568.peg.3613) | -
L-alanylglycine transport via ABC system | L-alanylglycine [extracellular space] + ATP [cytosol] + H2O [cytosol] -> ADP [cytosol] + L-alanylglycine [cytosol] + H+ [cytosol] + phosphate [cytosol] | several | - | (g.2568.peg.345 or g.2568.peg.179 or g.2568.peg.4344 or g.2568.peg.4511) or (g.2568.peg.4238 or g.2568.peg.328 or g.2568.peg.4016) or (g.2568.peg.403 or g.2568.peg.749 or g.2568.peg.4624 or g.2568.peg.4301 or g.2568.peg.4460 or g.2568.peg.648) or (g.2568.peg.3463 or g.2568.peg.2498 or g.2568.peg.4697 or g.2568.peg.606 or g.2568.peg.155 or g.2568.peg.4384 or g.2568.peg.3613) | -
L-alanyl-L-histidine transport via ABC system | L-alanyl-L-histidine [extracellular space] + ATP [cytosol] + H2O [cytosol] -> ADP [cytosol] + L-alanyl-L-histidine [cytosol] + H+ [cytosol] + phosphate [cytosol] | several | - | (g.2568.peg.179 or g.2568.peg.4511 or g.2568.peg.4344 or g.2568.peg.345) or (g.2568.peg.4238 or g.2568.peg.4016 or g.2568.peg.328) or (g.2568.peg.4624 or g.2568.peg.4301 or g.2568.peg.4460 or g.2568.peg.648 or g.2568.peg.749 or g.2568.peg.403) or (g.2568.peg.4697 or g.2568.peg.2498 or g.2568.peg.3463 or g.2568.peg.4384 or g.2568.peg.606 or g.2568.peg.155 or g.2568.peg.3613) | -
L-alanyl-L-leucine transport via ABC system | L-alanyl-L-leucine [extracellular space] + ATP [cytosol] + H2O [cytosol] -> ADP [cytosol] + L-alanyl-L-leucine [cytosol] + H+ [cytosol] + phosphate [cytosol] | several | - | (g.2568.peg.345 or g.2568.peg.179 or g.2568.peg.4344 or g.2568.peg.4511) or (g.2568.peg.4016 or g.2568.peg.328 or g.2568.peg.4238) or (g.2568.peg.4301 or g.2568.peg.4624 or g.2568.peg.648 or g.2568.peg.4460 or g.2568.peg.749 or g.2568.peg.403) or (g.2568.peg.3613 or g.2568.peg.4697 or g.2568.peg.2498 or g.2568.peg.3463 or g.2568.peg.155 or g.2568.peg.606 or g.2568.peg.4384) | -
L-alanyl-L-threonine transport via ABC system | L-alanyl-L-threonine [extracellular space] + ATP [cytosol] + H2O [cytosol] -> ADP [cytosol] + L-alanyl-L-threonine [cytosol] + H+ [cytosol] + phosphate [cytosol] | several | - | (g.2568.peg.345 or g.2568.peg.179 or g.2568.peg.4344 or g.2568.peg.4511) or (g.2568.peg.4238 or g.2568.peg.4016 or g.2568.peg.328) or (g.2568.peg.403 or g.2568.peg.749 or g.2568.peg.648 or g.2568.peg.4460 or g.2568.peg.4624 or g.2568.peg.4301) or (g.2568.peg.3613 or g.2568.peg.606 or g.2568.peg.155 or g.2568.peg.4384 or g.2568.peg.2498 or g.2568.peg.4697 or g.2568.peg.3463) | -
Alanine-Sodium symporter | L-alanine [extracellular space] + Sodium [extracellular space] <-> L-alanine [cytosol] + Sodium [cytosol] | several | - | g.2568.peg.2354 | -
Allatoin transport in via proton symport | Allantoin [extracellular space] + H+ [extracellular space] <-> Allantoin [cytosol] + H+ [cytosol] | several | - | g.2568.peg.2716 | -
arbutin transport via PEP:Pyr PTS | Arbutin [extracellular space] + Phosphoenolpyruvate [cytosol] -> Arbutin 6-phosphate [cytosol] + Pyruvate [cytosol] | several | - | g.2568.peg.333 and unknown genes | -
L-arabinose transport via ABC system | L-arabinose [extracellular space] + ATP [cytosol] + H2O [cytosol] -> ADP [cytosol] + L-arabinose [cytosol] + H+ [cytosol] + phosphate [cytosol] | several | 3.6.3.17 | ((g.2568.peg.1413 or g.2568.peg.2478 or g.2568.peg.4606) and (g.2568.peg.1313 or g.2568.peg.2824) and (g.2568.peg.2594 or g.2568.peg.1177)) or (g.2568.peg.1586 or g.2568.peg.4811 or g.2568.peg.180) | -
L-arabinose transport via proton symport | L-arabinose [extracellular space] + H+ [extracellular space] <-> L-arabinose [cytosol] + H+ [cytosol] | several | - | g.2568.peg.2115 | -
L-arginine transport via ABC system | L-arginine [extracellular space] + ATP [cytosol] + H2O [cytosol] -> ADP [cytosol] + L-arginine [cytosol] + H+ [cytosol] + phosphate [cytosol] | several | 3.6.3.21 | 592022.4.4414_27.peg or 592022.4.4415_28.peg or 592022.4.4416_29.peg | -
Y+Lat2 Utilized Transport | L-arginine [extracellular space] + Ornithine [cytosol] <-> L-arginine [cytosol] + Ornithine [extracellular space] | several | - | 592022.4.1528.peg or 592022.4.626.peg | -
L arginine transport in via proton symport | L-arginine [extracellular space] + H+ [extracellular space] -> L-arginine [cytosol] + H+ [cytosol] | several | - | g.2568.peg.3810 or g.2568.peg.490 or g.2568.peg.4214 or g.2568.peg.4820 | -
arsenobetaine transport in via ABC system | Arsenobetaine [extracellular space] + ATP [cytosol] + H2O [cytosol] -> ADP [cytosol] + Arsenobetaine [cytosol] + H+ [cytosol] + phosphate [cytosol] | several | - | (g.2568.peg.5068 or g.2568.peg.3392 or g.2568.peg.72) and g.2568.peg.5214 and g.2568.peg.5108 | -
arsenobetaine transport in via proton symport | Arsenobetaine [extracellular space] + H+ [extracellular space] <-> Arsenobetaine [cytosol] + H+ [cytosol] | several | - | g.2568.peg.498 or g.2568.peg.331 | -
arsenite transport via diffusion | arsenite [extracellular space] <-> arsenite [cytosol] | several | - | g.2568.peg.320 or g.2568.peg.106 or g.2568.peg.936 | -
Arsenate transport via permease | arsenate [extracellular space] <-> arsenate [cytosol] | several | - | g.2568.peg.320 or g.2568.peg.106 or g.2568.peg.936 | -
Aspartate transport via proton symport (2 H) irreversible | L-aspartate [extracellular space] + 2 H+ [extracellular space] -> L-aspartate [cytosol] + 2 H+ [cytosol] | several | - | g.2568.peg.4783 | -
L-aspartate reversible transport via proton symport | L-aspartate [extracellular space] + H+ [extracellular space] <-> L-aspartate [cytosol] + H+ [cytosol] | several | - | - | -
Transport of (R)-3-hydroxybutanoate [extraorganism-cytosol](passive) | (R)-3-hydroxybutyrate [extracellular space] <-> (R)-3-hydroxybutyrate [cytosol] | several | - | g.2568.peg.4083 or g.2568.peg.542 or g.2568.peg.1964 or g.2568.peg.1497 | -
butanesulfonate transport via ABC system | ATP [cytosol] + butanesulfonate [extracellular space] + H2O [cytosol] -> ADP [cytosol] + butanesulfonate [cytosol] + H+ [cytosol] + phosphate [cytosol] | several | - | g.2568.peg.4425 and g.2568.peg.4270 and g.2568.peg.4513 | -
Butyrate transport via proton symport | Butyrate [extracellular space] + H+ [extracellular space] -> Butyrate [cytosol] + H+ [cytosol] | several | - | g.2568.peg.2952 | -
Benzamide transport via proton symport | Benzamide [extracellular space] + H+ [extracellular space] <-> Benzamide [cytosol] + H+ [cytosol] | several | - | - | -
Balsalazide transport via proton symport | Balsalazide [extracellular space] + H+ [extracellular space] <-> Balsalazide [cytosol] + H+ [cytosol] | several | - | - | -
beta-glucuronidase reaction product export Benzoate | benzoate [cytosol] -> benzoate [extracellular space] | several | - | - | -
Calcium transport via proton antiport, irreversible | calcium(2+) [extracellular space] + H+ [cytosol] -> calcium(2+) [cytosol] + H+ [extracellular space] | several | - | g.2568.peg.408 or g.2568.peg.2543 | -
Cob(1)alamin transport via ABC system | ATP [cytosol] + Cob(I)alamin [extracellular space] + H2O [cytosol] -> ADP [cytosol] + Cob(I)alamin [cytosol] + H+ [cytosol] + phosphate [cytosol] | several | 3.6.3.33 | unknown genes and g.2568.peg.1527 and g.2568.peg.2297 | -
Cob(II)alamin transport via ABC system | ATP [cytosol] + Cob(II)alamin [extracellular space] + H2O [cytosol] -> ADP [cytosol] + Cob(II)alamin [cytosol] + H+ [cytosol] + phosphate [cytosol] | several | - | g.2568.peg.1527 and unknown gene and g.2568.peg.2297 | -
Release of B12 by SIMPle Diffusion | Adenosylcobalamin [cytosol] -> Adenosylcobalamin [extracellular space] | several | - | - | -
cadmium transport out via ABC system | ATP [cytosol] + Cadmium [cytosol] + H2O [cytosol] -> ADP [cytosol] + Cadmium [extracellular space] + H+ [cytosol] + phosphate [cytosol] | several | 3.6.3.3, 3.6.3.46 | g.2568.peg.2610 or g.2568.peg.269 or g.2568.peg.649 or g.2568.peg.2912 | -
cadmium transport out via antiport, reversible | Cadmium [cytosol] + H+ [extracellular space] + potassium [extracellular space] <-> Cadmium [extracellular space] + H+ [cytosol] + potassium [cytosol] | several | - | g.2568.peg.2987 | -
potassium transport via uniport reversible (facilitated diffusion) | potassium [extracellular space] <-> potassium [cytosol] | several | - | - | -
potassium proton antiporter irreversible | H+ [extracellular space] + potassium [cytosol] -> H+ [cytosol] + potassium [extracellular space] | several | - | (g.2568.peg.2722 or g.2568.peg.890 or g.2568.peg.3908) or (g.2568.peg.961 or g.2568.peg.3032) | -
Zinc transport out via antiport | H+ [extracellular space] + potassium [extracellular space] + Zinc [cytosol] <-> H+ [cytosol] + potassium [cytosol] + Zinc [extracellular space] | several | - | g.2568.peg.2987 | -
zinc transport via ABC system | ATP [cytosol] + H2O [cytosol] + Zinc [extracellular space] -> ADP [cytosol] + H+ [cytosol] + phosphate [cytosol] + Zinc [cytosol] | several | 3.6.3.5 | g.2568.peg.3347 and g.2568.peg.3481 and g.2568.peg.4161 | -
cellobiose transport via PEPPyr PTS | cellobiose [extracellular space] + Phosphoenolpyruvate [cytosol] -> 6-Phospho-beta-D-glucosyl-(1,4)-D-glucose [cytosol] + Pyruvate [cytosol] | several | - | (g.2568.peg.4544 and g.2568.peg.4374) or g.2568.peg.4266 | -
L-cysteinylglycine transport via ABC system | ATP [cytosol] + L-cysteinylglycine [extracellular space] + H2O [cytosol] -> ADP [cytosol] + L-cysteinylglycine [cytosol] + H+ [cytosol] + phosphate [cytosol] | several | - | (g.2568.peg.4344 or g.2568.peg.4511 or g.2568.peg.179 or g.2568.peg.345) or (g.2568.peg.4238 or g.2568.peg.4016 or g.2568.peg.328) or (g.2568.peg.4460 or g.2568.peg.648 or g.2568.peg.4301 or g.2568.peg.4624 or g.2568.peg.403 or g.2568.peg.749) or (g.2568.peg.606 or g.2568.peg.4384 or g.2568.peg.155 or g.2568.peg.2498 or g.2568.peg.4697 or g.2568.peg.3463 or g.2568.peg.3613) | -
citrate transport in via proton symport | Citrate [extracellular space] + H+ [extracellular space] -> Citrate [cytosol] + H+ [cytosol] | several | - | - | -
CO2 Transporter via Diffusion | CO2 [extracellular space] <-> CO2 [cytosol] | several | - | - | -
cobalt transport in/out via permease (no H+) | Co2+ [cytosol] <-> Co2+ [extracellular space] | several | - | g.2568.peg.2148 or g.2568.peg.584 or g.2568.peg.2336 or g.2568.peg.2470 or g.2568.peg.2674 | -
cytosine transport in via proton symport | cytosine [extracellular space] + H+ [extracellular space] -> cytosine [cytosol] + H+ [cytosol] | several | - | g.2568.peg.2716 | -
Crotono-betaine ABC transport | ATP [cytosol] + crotonobetaine [extracellular space] + H2O [cytosol] -> ADP [cytosol] + crotonobetaine [cytosol] + H+ [cytosol] + phosphate [cytosol] | several | - | g.2568.peg.5108 and (g.2568.peg.5068 or g.2568.peg.3392 or g.2568.peg.72) and g.2568.peg.5214 | -
Cytidine Transport in via Proton Symport, Reversible | Cytidine [extracellular space] + H+ [extracellular space] <-> Cytidine [cytosol] + H+ [cytosol] | several | - | g.2568.peg.1311 or g.2568.peg.2914 or g.2568.peg.4939 | -
deoxyadenosine transport in via proton symport reversible | 2-deoxyadenosine [extracellular space] + H+ [extracellular space] <-> 2-deoxyadenosine [cytosol] + H+ [cytosol] | several | - | (g.2568.peg.2914 or g.2568.peg.4939 or g.2568.peg.1311) and unknown gene | -
D-Alanine Transport via Proton Symport | D-alanine [extracellular space] + H+ [extracellular space] <-> D-alanine [cytosol] + H+ [cytosol] | several | - | g.2568.peg.2802 or (g.2568.peg.2802 and unknown gene) | -
deoxycytidine transport in via proton symport reversible | Deoxycytidine [extracellular space] + H+ [extracellular space] <-> Deoxycytidine [cytosol] + H+ [cytosol] | several | - | g.2568.peg.4939 or g.2568.peg.2914 or g.2568.peg.1311 | -
Gemcitabine (2,2-difluorodeoxycytidine) Purine nucleoside ABC transporter | ATP [cytosol] + Gemcitabine [extracellular space] + H2O [cytosol] -> ADP [cytosol] + Gemcitabine [cytosol] + H+ [cytosol] + phosphate [cytosol] | several | - | - | -
2,2-Difluorodeoxyuridine export | 2,2-Difluorodeoxyuridine [cytosol] -> 2,2-Difluorodeoxyuridine [extracellular space] | several | - | - | -
deoxyguanosine transport in via proton symport | Deoxyguanosine [extracellular space] + H+ [extracellular space] -> Deoxyguanosine [cytosol] + H+ [cytosol] | several | - | g.2568.peg.1311 or g.2568.peg.4939 or g.2568.peg.2914 | -
deoxyinosine transport in via proton symport | Deoxyinosine [extracellular space] + H+ [extracellular space] -> Deoxyinosine [cytosol] + H+ [cytosol] | several | - | g.2568.peg.4939 or g.2568.peg.2914 or g.2568.peg.1311 | -
Dopamine transport out via proton symport | Dopamine [cytosol] + H+ [cytosol] -> Dopamine [extracellular space] + H+ [extracellular space] | several | - | - | -
Deoxyribose transport via ABC system | ATP [cytosol] + 2-deoxy-D-ribose [extracellular space] + H2O [cytosol] -> ADP [cytosol] + 2-deoxy-D-ribose [cytosol] + H+ [cytosol] + phosphate [cytosol] | several | - | g.2568.peg.5116 and (g.2568.peg.5202 or g.2568.peg.895) and g.2568.peg.5248 and (g.2568.peg.5021 or g.2568.peg.531) | -
d_Serine transport via proton symport | H+ [extracellular space] + D-serine [extracellular space] <-> H+ [cytosol] + D-serine [cytosol] | several | - | g.2568.peg.2802 | -
deoxyuridine transport in via proton symport | Deoxyuridine [extracellular space] + H+ [extracellular space] -> Deoxyuridine [cytosol] + H+ [cytosol] | several | - | g.2568.peg.2914 or g.2568.peg.4939 or g.2568.peg.1311 | -
Ethanolamine transport in via proton symport | Ethanolamine [extracellular space] + H+ [extracellular space] -> Ethanolamine [cytosol] + H+ [cytosol] | several | - | g.2568.peg.2485 or g.2568.peg.1317 | -
ethanesulfonate transport via ABC system | ATP [cytosol] + ethanesulfonate [extracellular space] + H2O [cytosol] -> ADP [cytosol] + ethanesulfonate [cytosol] + H+ [cytosol] + phosphate [cytosol] | several | - | g.2568.peg.4513 and g.2568.peg.4270 and g.2568.peg.4425 | -
ethanol reversible transport via proton symport | Ethanol [extracellular space] + H+ [extracellular space] <-> Ethanol [cytosol] + H+ [cytosol] | several | - | - | -
5-fluorocytosine transport via Faciliated Diffusion | 5-Fluorocytosine [extracellular space] <-> 5-Fluorocytosine [cytosol] | several | - | - | -
iron (II) transport via ABC system | ATP [cytosol] + Fe2+ [extracellular space] + H2O [cytosol] -> ADP [cytosol] + Fe2+ [cytosol] + H+ [cytosol] + phosphate [cytosol] | several | - | g.2568.peg.2204 or g.2568.peg.2602 or g.2568.peg.5070 | -
iron (III) transport via ABC system | ATP [cytosol] + Fe3+ [extracellular space] + H2O [cytosol] -> ADP [cytosol] + Fe3+ [cytosol] + H+ [cytosol] + phosphate [cytosol] | several | 3.6.3.30 | - | -
Ferrichrome transport via ABC module | ATP [cytosol] + Ferrichrome [extracellular space] + H2O [cytosol] -> ADP [cytosol] + Ferrichrome [cytosol] + H+ [cytosol] + phosphate [cytosol] | several | - | (g.2568.peg.2907 and (g.2568.peg.2052 or g.2568.peg.2923) and unknown genes and g.2568.peg.518) or (g.2568.peg.5105 and unknown gene) or g.2568.peg.5035 | -
formate transport in via proton symport | Formate [extracellular space] + H+ [extracellular space] <-> Formate [cytosol] + H+ [cytosol] | several | - | g.2568.peg.1168 or g.2568.peg.444 | -
D-fructose transport via PEP:Pyr PTS | D-Fructose [extracellular space] + Phosphoenolpyruvate [cytosol] -> D-Fructose 1-phosphate [cytosol] + Pyruvate [cytosol] | several | - | ((g.2568.peg.763 or g.2568.peg.1901) and (g.2568.peg.1901 or g.2568.peg.839) and unknown gene and g.2568.peg.333 and (g.2568.peg.1901 or g.2568.peg.456)) or g.2568.peg.136 | -
D-galactonate transport via proton symport, reversible | D-Galactonate [extracellular space] + H+ [extracellular space] <-> D-Galactonate [cytosol] + H+ [cytosol] | several | - | g.2568.peg.5040 | -
Galactitol transport via PEP:Pyr PTS | galactitol [extracellular space] + Phosphoenolpyruvate [cytosol] -> Galactitol 1-phosphate [cytosol] + Pyruvate [cytosol] | several | - | unknown genes and g.2568.peg.333 | -
D-galactose transport via ABC system | ATP [cytosol] + D-Galactose [extracellular space] + H2O [cytosol] -> ADP [cytosol] + D-Galactose [cytosol] + H+ [cytosol] + phosphate [cytosol] | several | 3.6.3.17 | - | -
Galactose Transport (Uniport) | D-Galactose [extracellular space] <-> D-Galactose [cytosol] | several | - | - | -
D-Galactose Transport via Proton Symport | D-Galactose [extracellular space] + 2 H+ [extracellular space] -> D-Galactose [cytosol] + 2 H+ [cytosol] | several | - | g.2568.peg.2115 | -
D-glucosamine transport via PEP:Pyr PTS | D-Glucosamine [extracellular space] + Phosphoenolpyruvate [cytosol] -> D-Glucosamine 6-phosphate [cytosol] + Pyruvate [cytosol] | several | - | unknown gene and g.2568.peg.333 | -
gbbtn[c] ABC transport | ATP [cytosol] + gamma-butyrobetaine [extracellular space] + H2O [cytosol] -> ADP [cytosol] + gamma-butyrobetaine [cytosol] + H+ [cytosol] + phosphate [cytosol] | several | - | g.2568.peg.5214 and (g.2568.peg.5068 or g.2568.peg.3392 or g.2568.peg.72) and g.2568.peg.5108 | -
D-glucose transport via ABC system | ATP [cytosol] + D-glucose [extracellular space] + H2O [cytosol] -> ADP [cytosol] + D-glucose [cytosol] + H+ [cytosol] + phosphate [cytosol] | several | 3.6.3.17 | ((g.2568.peg.2824 or g.2568.peg.1313) and (g.2568.peg.4606 or g.2568.peg.1413 or g.2568.peg.2478) and (g.2568.peg.2594 or g.2568.peg.1177)) or (g.2568.peg.4811 or g.2568.peg.180 or g.2568.peg.1586) | -
D-glucose transport via PEP:Pyr PTS | D-glucose [extracellular space] + Phosphoenolpyruvate [cytosol] -> D-Glucose 6-phosphate [cytosol] + Pyruvate [cytosol] | several | - | ((g.2568.peg.3676 or g.2568.peg.730) and g.2568.peg.730 and g.2568.peg.730) or (g.2568.peg.333 and g.2568.peg.730 and unknown gene and g.2568.peg.730 and (g.2568.peg.730 or g.2568.peg.3676)) or (g.2568.peg.4722 and g.2568.peg.4722) | -
L-glutamine transport via ABC system | ATP [cytosol] + L-glutamine [extracellular space] + H2O [cytosol] -> ADP [cytosol] + L-glutamine [cytosol] + H+ [cytosol] + phosphate [cytosol] | several | 3.6.3.21 | 592022.4.260_26.peg | -
Transport of L-Glutamine  via Sodium Symport, Reversible | L-glutamine [extracellular space] + Sodium [extracellular space] -> L-glutamine [cytosol] + Sodium [cytosol] | several | - | g.2568.peg.3108 or g.2568.peg.4767 | -
L-glutamate transport via proton symport, reversible | L-glutamate [extracellular space] + H+ [extracellular space] <-> L-glutamate [cytosol] + H+ [cytosol] | several | - | g.2568.peg.875 or g.2568.peg.5069 or g.2568.peg.2737 or g.2568.peg.1483 or g.2568.peg.3997 or g.2568.peg.2363 or g.2568.peg.3919 | -
Glycyl-L-asparagine transport via ABC system | ATP [cytosol] + Glycyl-L-asparagine [extracellular space] + H2O [cytosol] -> ADP [cytosol] + Glycyl-L-asparagine [cytosol] + H+ [cytosol] + phosphate [cytosol] | several | - | (g.2568.peg.4511 or g.2568.peg.4344 or g.2568.peg.179 or g.2568.peg.345) or (g.2568.peg.4238 or g.2568.peg.328 or g.2568.peg.4016) or (g.2568.peg.403 or g.2568.peg.749 or g.2568.peg.4460 or g.2568.peg.648 or g.2568.peg.4624 or g.2568.peg.4301) or (g.2568.peg.606 or g.2568.peg.4384 or g.2568.peg.155 or g.2568.peg.2498 or g.2568.peg.3463 or g.2568.peg.4697 or g.2568.peg.3613) | -
Glycyl-L-aspartate transport via ABC system | ATP [cytosol] + Glycyl-L-aspartate [extracellular space] + H2O [cytosol] -> ADP [cytosol] + Glycyl-L-aspartate [cytosol] + H+ [cytosol] + phosphate [cytosol] | several | - | (g.2568.peg.179 or g.2568.peg.4344 or g.2568.peg.4511 or g.2568.peg.345) or (g.2568.peg.4238 or g.2568.peg.4016 or g.2568.peg.328) or (g.2568.peg.4301 or g.2568.peg.4624 or g.2568.peg.4460 or g.2568.peg.648 or g.2568.peg.749 or g.2568.peg.403) or (g.2568.peg.2498 or g.2568.peg.4697 or g.2568.peg.3463 or g.2568.peg.4384 or g.2568.peg.606 or g.2568.peg.155 or g.2568.peg.3613) | -
Glycine betaine transport via ABC system | ATP [cytosol] + glycine betaine [extracellular space] + H2O [cytosol] -> ADP [cytosol] + glycine betaine [cytosol] + H+ [cytosol] + phosphate [cytosol] | several | - | (g.2568.peg.5108 and g.2568.peg.5214 and (g.2568.peg.72 or g.2568.peg.3392 or g.2568.peg.5068)) or (g.2568.peg.5068 or g.2568.peg.3392 or g.2568.peg.72) | -
Glycine betaine transport via proton symport, reversible | glycine betaine [extracellular space] + H+ [extracellular space] <-> glycine betaine [cytosol] + H+ [cytosol] | several | - | g.2568.peg.498 or g.2568.peg.331 | -
sn-Glycerol 3-phosphate transport via ABC system | ATP [cytosol] + Glycerol 3-phosphate [extracellular space] + H2O [cytosol] -> ADP [cytosol] + Glycerol 3-phosphate [cytosol] + H+ [cytosol] + phosphate [cytosol] | several | 3.6.3.20 | g.2568.peg.3020 or g.2568.peg.3917 or g.2568.peg.3162 | -
Gly-Cys ABC transporter | ATP [cytosol] + Gly-Cys [extracellular space] + H2O [cytosol] -> ADP [cytosol] + Gly-Cys [cytosol] + H+ [cytosol] + phosphate [cytosol] | several | - | (g.2568.peg.179 or g.2568.peg.4344 or g.2568.peg.4511 or g.2568.peg.345) or (g.2568.peg.4238 or g.2568.peg.328 or g.2568.peg.4016) or (g.2568.peg.749 or g.2568.peg.403 or g.2568.peg.4301 or g.2568.peg.4624 or g.2568.peg.648 or g.2568.peg.4460) or (g.2568.peg.3613 or g.2568.peg.4384 or g.2568.peg.606 or g.2568.peg.155 or g.2568.peg.2498 or g.2568.peg.3463 or g.2568.peg.4697) | -
Glycerol Transport via Channel | Glycerol [cytosol] <-> Glycerol [extracellular space] | several | - | g.2568.peg.4118 | -
Glycyl-L-glutamine transport via ABC system | ATP [cytosol] + Glycyl-L-glutamine [extracellular space] + H2O [cytosol] -> ADP [cytosol] + Glycyl-L-glutamine [cytosol] + H+ [cytosol] + phosphate [cytosol] | several | - | (g.2568.peg.4344 or g.2568.peg.4511 or g.2568.peg.179 or g.2568.peg.345) or (g.2568.peg.4238 or g.2568.peg.328 or g.2568.peg.4016) or (g.2568.peg.403 or g.2568.peg.749 or g.2568.peg.648 or g.2568.peg.4460 or g.2568.peg.4301 or g.2568.peg.4624) or (g.2568.peg.3613 or g.2568.peg.2498 or g.2568.peg.3463 or g.2568.peg.4697 or g.2568.peg.606 or g.2568.peg.155 or g.2568.peg.4384) | -
Glycyl-L-glutamate transport via ABC system | ATP [cytosol] + Glycyl-L-glutamate [extracellular space] + H2O [cytosol] -> ADP [cytosol] + Glycyl-L-glutamate [cytosol] + H+ [cytosol] + phosphate [cytosol] | several | - | (g.2568.peg.179 or g.2568.peg.4344 or g.2568.peg.4511 or g.2568.peg.345) or (g.2568.peg.328 or g.2568.peg.4016 or g.2568.peg.4238) or (g.2568.peg.749 or g.2568.peg.403 or g.2568.peg.4624 or g.2568.peg.4301 or g.2568.peg.4460 or g.2568.peg.648) or (g.2568.peg.3613 or g.2568.peg.4384 or g.2568.peg.606 or g.2568.peg.155 or g.2568.peg.3463 or g.2568.peg.2498 or g.2568.peg.4697) | -

Subsystem: Transport, extracellular